Histidine metabolism - Ipomoea triloba (trilobed morning glory)
KEGG pathway itr00340
Organism: Ipomoea triloba (trilobed morning glory) (Eukaryotes > Plants > Eudicots > Morning-glory family)
Genes are placed on KEGG's reference pathway by orthology. The organism may not use every step.
Class: Metabolism > Amino acid metabolism

[Histidine biosynthesis, PRPP => histidine (module M00026, partly present)]
(1) 5-Phospho-alpha-D-ribose 1-diphosphate <=> 1-(5-Phospho-D-ribosyl)-ATP. Reaction R01071. No gene is listed for this step.
(2) 1-(5-Phospho-D-ribosyl)-ATP => Phosphoribosyl-AMP. 1-(5-Phospho-D-ribosyl)-ATP + H2O <=> Phosphoribosyl-AMP + Diphosphate (R04035, EC 3.6.1.31). Catalysed by phosphoribosyl-AMP cyclohydrolase / phosphoribosyl-ATP pyrophosphohydrolase: 116023177, 116009983.
(3) Phosphoribosyl-AMP => 5-(5-Phospho-D-ribosylaminoformimino)-1-(5-phosphoribosyl)-imidazole-4-carboxamide. Phosphoribosyl-AMP + H2O <=> 5-(5-Phospho-D-ribosylaminoformimino)-1-(5-phosphoribosyl)-imidazole-4-carboxamide (R04037, EC 3.5.4.19). Catalysed by phosphoribosyl-AMP cyclohydrolase / phosphoribosyl-ATP pyrophosphohydrolase: 116023177, 116009983.
(4) 5-(5-Phospho-D-ribosylaminoformimino)-1-(5-phosphoribosyl)-imidazole-4-carboxamide <=> N-(5'-Phospho-D-1'-ribulosylformimino)-5-amino-1-(5''-phospho-D-ribosyl)-4-imidazolecarboxamide (R04640, EC 5.3.1.16). Catalysed by phosphoribosylformimino-5-aminoimidazole carboxamide ribotide isomerase: 116023217.
(5) N-(5'-Phospho-D-1'-ribulosylformimino)-5-amino-1-(5''-phospho-D-ribosyl)-4-imidazolecarboxamide => D-erythro-1-(Imidazol-4-yl)glycerol 3-phosphate. N-(5'-Phospho-D-1'-ribulosylformimino)-5-amino-1-(5''-phospho-D-ribosyl)-4-imidazolecarboxamide + L-Glutamine <=> D-erythro-1-(Imidazol-4-yl)glycerol 3-phosphate + 1-(5'-Phosphoribosyl)-5-amino-4-imidazolecarboxamide + L-Glutamate (R04558, EC 4.3.2.10). Catalysed by imidazole glycerol-phosphate synthase: 116011084.
(6) D-erythro-1-(Imidazol-4-yl)glycerol 3-phosphate => 3-(Imidazol-4-yl)-2-oxopropyl phosphate. D-erythro-1-(Imidazol-4-yl)glycerol 3-phosphate <=> 3-(Imidazol-4-yl)-2-oxopropyl phosphate + H2O (R03457, EC 4.2.1.19). Catalysed by imidazoleglycerol-phosphate dehydratase: 116002924, 116000989.
(7) 3-(Imidazol-4-yl)-2-oxopropyl phosphate <=> L-Histidinol phosphate. L-Histidinol phosphate + 2-Oxoglutarate <=> 3-(Imidazol-4-yl)-2-oxopropyl phosphate + L-Glutamate (R03243, EC 2.6.1.9). Catalysed by histidinol-phosphate aminotransferase: 116014751.
(8) L-Histidinol phosphate => L-Histidinol. L-Histidinol phosphate + H2O <=> L-Histidinol + Orthophosphate (R03013, EC 3.1.3.15). Catalysed by inositol-phosphate phosphatase / L-galactose 1-phosphate phosphatase / histidinol-phosphatase: 116015736.
(9) L-Histidinol => L-Histidinal. L-Histidinol + NAD+ <=> L-Histidinal + NADH + H+ (R03012, EC 1.1.1.23). Catalysed by histidinol dehydrogenase: 116000232.
(10) L-Histidinal => L-Histidine. L-Histidinal + H2O + NAD+ <=> L-Histidine + NADH + H+ (R01163, EC 1.1.1.23). Catalysed by histidinol dehydrogenase: 116000232.

[Further reactions]
- Imidazole-4-acetaldehyde => Imidazole-4-acetate. Imidazole-4-acetaldehyde + NAD+ + H2O <=> Imidazole-4-acetate + NADH + H+ (R04065, EC 1.2.1.3). Catalysed by aldehyde dehydrogenase (NAD+): 116022580, 116010362, 116011026, 116025391, 115998339, 116000350, 116015126; aldehyde dehydrogenase family 7 member A1: 116010431, 115996535.
- Carnosine => beta-Alanyl-N(pi)-methyl-L-histidine. S-Adenosyl-L-methionine + Carnosine <=> S-Adenosyl-L-homocysteine + beta-Alanyl-N(pi)-methyl-L-histidine (R02144, EC 2.1.1.22). Catalysed by carnosine N-methyltransferase: 116013039.
